Pathway: nifedipine pharmacodynamics pathway
Species: Ictidomys tridecemlineatus
Database: Rat Genome Database Pathway Ontology annotations
Description: The pathway of nifedipine-target interaction and of the biochemical or physiological responses to drug. The drug is a calcium channel blocker, particularly the L-type channel.  Genetic variations can cause differences in the response of the organism to the drug.
Identifier: PW:0001249
Parent terms: is a nifedipine drug pathway
Evidence codes: ISO sequence orthology

Genes annotated directly: ISO from SMPDB (59):
- Abcc8 (ATP binding cassette subfamily C member 8)
- Abcc9 (ATP binding cassette subfamily C member 9)
- Adrb1 (adrenoceptor beta 1)
- Agtr1 (angiotensin II receptor type 1)
- Atp1a1 (ATPase Na+/K+ transporting subunit alpha 1)
- Atp1a3 (ATPase Na+/K+ transporting subunit alpha 3)
- Atp1b1 (ATPase Na+/K+ transporting subunit beta 1)
- Atp1b2 (ATPase Na+/K+ transporting subunit beta 2)
- Atp1b3 (ATPase Na+/K+ transporting subunit beta 3)
- Atp1b4 (ATPase Na+/K+ transporting family member beta 4)
- Atp2a2 (ATPase sarcoplasmic/endoplasmic reticulum Ca2+ transporting 2)
- Cacna1c (calcium voltage-gated channel subunit alpha1 C)
- Cacna1g (calcium voltage-gated channel subunit alpha1 G)
- Cacna1h (calcium voltage-gated channel subunit alpha1 H)
- Cacna2d2 (calcium voltage-gated channel auxiliary subunit alpha2delta 2)
- Cacnb1 (calcium voltage-gated channel auxiliary subunit beta 1)
- Calm1 (calmodulin 1)
- Chrm2 (cholinergic receptor muscarinic 2)
- Dlg1 (discs large MAGUK scaffold protein 1)
- Fxyd2 (FXYD domain containing ion transport regulator 2)
- Hcn4 (hyperpolarization activated cyclic nucleotide gated potassium channel 4)
- Itpr1 (inositol 1,4,5-trisphosphate receptor type 1)
- Kcna5 (potassium voltage-gated channel subfamily A member 5)
- Kcnd3 (potassium voltage-gated channel subfamily D member 3)
- Kcne1 (potassium voltage-gated channel subfamily E regulatory subunit 1)
- Kcne2 (potassium voltage-gated channel subfamily E regulatory subunit 2)
- Kcnh2 (potassium voltage-gated channel subfamily H member 2)
- Kcnip2 (potassium voltage-gated channel interacting protein 2)
- Kcnj11 (potassium inwardly rectifying channel subfamily J member 11)
- Kcnj2 (potassium inwardly rectifying channel subfamily J member 2)
- Kcnj3 (potassium inwardly rectifying channel subfamily J member 3)
- Kcnj4 (potassium inwardly rectifying channel subfamily J member 4)
- Kcnj5 (potassium inwardly rectifying channel subfamily J member 5)
- Kcnj8 (potassium inwardly rectifying channel subfamily J member 8)
- Kcnk1 (potassium two pore domain channel subfamily K member 1)
- Kcnq1 (potassium voltage-gated channel subfamily Q member 1)
- LOC101966280 (sodium/potassium-transporting ATPase subunit alpha-4)
- LOC101966570 (sodium/potassium-transporting ATPase subunit alpha-2)
- Mylk (myosin light chain kinase)
- Plcb1 (phospholipase C beta 1)
- Pln (phospholamban)
- Prkaca (protein kinase cAMP-activated catalytic subunit alpha)
- Prkar1a (protein kinase cAMP-dependent type I regulatory subunit alpha)
- Ryr2 (ryanodine receptor 2)
- Scn5a (sodium voltage-gated channel alpha subunit 5)
- Slc8a1 (solute carrier family 8 member A1)
- Snta1 (syntrophin alpha 1)
- Sntb1 (syntrophin beta 1)
- Sntb2 (syntrophin beta 2)
- Tnnc1 (troponin C1, slow skeletal and cardiac type)
- Tnnc2 (troponin C2, fast skeletal type)
- Tnni1 (troponin I1, slow skeletal type)
- Tnni2 (troponin I2, fast skeletal type)
- Tnni3 (troponin I3, cardiac type)
- Tnnt1 (troponin T1, slow skeletal type)
- Tnnt2 (troponin T2, cardiac type)
- Tnnt3 (troponin T3, fast skeletal type)
- Tpm1 (tropomyosin 1)
- Tpm2 (tropomyosin 2)
